Organism: Sus scrofa

Inferred computationally, by protein orthology, from the curated human pathway; names of forms and residue numbers follow that pathway's proteins.

Steps (the source gives no order):

(1) Cleavage of ethenoadenine by MPG glycosylase
Equation: MPG:EtAD-dsDNA → EtAD + MPG:AP-dsDNA
Compartment: nucleoplasm
Catalysed by: MPG:EtAD-dsDNA, DNA N-glycosylase activity (active unit: MPG) (EC 3.2.2)
Where:
  MPG:EtAD-dsDNA = complex of Ghost homologue of EtAD-dsDNA, MPG
  EtAD = 1H-imidazo[2,1-i]purine
  MPG:AP-dsDNA = complex of Ghost homologue of AP-dsDNA, MPG
PMID: 8110764, 7479006
Leads on, in another pathway, to: Displacement of MPG glycosylase by APEX1 at the AP site

(2) Cleavage of hypoxanthine by MPG glycosylase
Equation: MPG:Hyp-dsDNA → MPG:AP-dsDNA + Hyp
Compartment: nucleoplasm
Catalysed by: MPG:Hyp-dsDNA, DNA N-glycosylase activity (active unit: MPG) (EC 3.2.2)
Where:
  MPG:Hyp-dsDNA = complex of Ghost homologue of Hyp-dsDNA, MPG
  Hyp = hypoxanthine
PMID: 8016081
Leads on, in another pathway, to: Displacement of MPG glycosylase by APEX1 at the AP site

(3) NEIL3 cleaves 5-guanidinohydantoin (Gh) from damaged telomeric DNA
Equation: NEIL3:Gh-Telomeric DNA:Shelterin → Gh + NEIL3:AP-Telomeric DNA:Shelterin
Compartment: nucleoplasm
Catalysed by: NEIL3:Gh-Telomeric DNA:Shelterin, DNA N-glycosylase activity (active unit: NEIL3) (EC 3.2.2)
Where:
  NEIL3:Gh-Telomeric DNA:Shelterin = complex of Gh-Telomeric DNA:Shelterin, NEIL3
  Gh-Telomeric DNA:Shelterin = complex of Shelterin complex, Nucleosome, POT1, Gh-Telomeric DNA
  Shelterin complex = complex of TINF2, ACD, TERF1 homodimer, TERF2 homodimer, POT1, 2 TERF2IP
  TERF1 homodimer = complex of 2 TERF1
  TERF2 homodimer = complex of 2 TERF2
  Nucleosome = complex of 2 HIST1H4 (H4C11), 2 HIST1H3E (H3C4), 2 Histone H2A, 2 Histone H2B
  Histone H2A = any of H2AB3 (H2AB2), H2AC4 (H2AC8), HIST1H2AJ homologue H2AC14, H2AC6, HIST2H2AA3 homologue H2AC18, HIST2H2AC homologue H2AC20, H2AJ, H2AZ2, H2AX
  Histone H2B = any of Homologues of HIST3H2BB, A0A8W4FCQ5, H2BC5, H2BC9 (H2BC8), LOC100155267, HIST1H2BH homologue H2BC12, HIST1H2BJ homologue H2BC21
  Homologues of HIST3H2BB = any of HIST3H2BB homologue H2BC26, HIST3H2BB homologue H2BC11
  Gh-Telomeric DNA = complex of Ghost homologue of Gh-Telomeric G-strand, ligated C-strand Okazaki fragment
  Gh = 5-guanidinohydantoin
  NEIL3:AP-Telomeric DNA:Shelterin = complex of AP-Telomeric DNA:Shelterin, NEIL3
  AP-Telomeric DNA:Shelterin = complex of Shelterin complex, Nucleosome, POT1, AP-Telomeric DNA
  AP-Telomeric DNA = complex of ligated C-strand Okazaki fragment, Ghost homologue of AP-Telomeric G-strand
PMID: 28854357, 28575236, 22365498
Follows, from another pathway: NEIL3 recognizes and binds to 5-guanidinohydantoin (Gh) in telomeric DNA

(4) NEIL3 cleaves spiroiminodihydantoin
Equation: NEIL3:Sp-DNA → NEIL3:AP-DNA + Sp
Compartment: nucleoplasm
Catalysed by: NEIL3:Sp-DNA, DNA N-glycosylase activity (active unit: NEIL3) (EC 3.2.2)
Where:
  NEIL3:Sp-DNA = complex of NEIL3, Ghost homologue of Sp-DNA
  NEIL3:AP-DNA = complex of NEIL3, Ghost homologue of AP-DNA
  Sp = spiroiminodihydantoin
PMID: 23755964, 23313161

(5) Cleavage of 3-methyladenine by MPG glycosylase
Equation: MPG:3meA-dsDNA → MADE + MPG:AP-dsDNA
Compartment: nucleoplasm
Catalysed by: MPG:3meA-dsDNA, DNA N-glycosylase activity (active unit: MPG) (EC 3.2.2)
Where:
  MPG:3meA-dsDNA = complex of Ghost homologue of 3meA-dsDNA, MPG
  MADE = 3-methyladenine
PMID: 9790531, 8475094, 8284199, 9430628, 1924375
Leads on, in another pathway, to: Displacement of MPG glycosylase by APEX1 at the AP site

(6) NEIL3 cleaves 5-guanidinohydantoin
Equation: NEIL3:Gh-DNA → NEIL3:AP-DNA + Gh
Compartment: nucleoplasm
Catalysed by: NEIL3:Gh-DNA, DNA N-glycosylase activity (active unit: NEIL3) (EC 3.2.2)
Where:
  NEIL3:Gh-DNA = complex of Ghost homologue of Gh-DNA, NEIL3
PMID: 20185759, 23755964

(7) Cleavage of adenine mispaired with 8-oxoguanine by MUTYH
Equation: MUTYH:(8oxoG:Ade)-dsDNA → MUTYH:AP-dsDNA + Ade
Compartment: nucleoplasm
Catalysed by: MUTYH:(8oxoG:Ade)-dsDNA, DNA N-glycosylase activity (active unit: MUTYH-3) (EC 3.2.2)
Where:
  MUTYH:(8oxoG:Ade)-dsDNA = complex of Ghost homologue of (8oxoG:Ade)-dsDNA, MUTYH-3
  MUTYH:AP-dsDNA = complex of Ghost homologue of AP-dsDNA, MUTYH-3
  Ade = adenine
PMID: 10684930, 11433026, 11121482
Leads on, in another pathway, to: Displacement of MUTYH glycosylase by APEX1 at the AP site

Genes (28): A0A8W4FCQ5, ACD, H2AB2, H2AC14, H2AC18, H2AC20, H2AC6, H2AC8, H2AJ, H2AX, H2AZ2, H2BC11, H2BC12, H2BC21, H2BC26, H2BC5, H2BC8, H3C4, H4C11, LOC100155267, MPG, MUTYH, NEIL3, POT1, TERF1, TERF2, TERF2IP, TINF2

These steps make up the pathway: Cleavage of the damaged purine
Reactome R-SSC-110331; GO: depurination (GO:0045007)

Part of: Depurination

PMID: 8016081, 10583946